Glutamine biosynthesis in Wigglesworthia glossinidia endosymbiont of Glossina morsitans

Genome GCF_000247565.1 (Gammaproteobacteria); 1 of 6 orthologous groups present.

- GlnA, Glutamine synthetase (COG0174; EC 6.3.1.2): WIGMOR_RS00775 (WP_014353945.1, 472 aa)
  L-glutamate + NH4(+) + ATP = L-glutamine + ADP + phosphate + H(+)
Not found in this genome: GdhA (COG0334), GltB1 (COG0067), GltB2 (COG0069), GltB3 (COG0070), GltD (COG0493)
